Aor_draft (panAsp-GEM): Drain reactions (Cofactors)
Organism: Aspergillus oryzae
6 reactions.

Boundary reactions, cytoplasm, leaves the system: ATP; NADH; NADPH.
Boundary reactions, mitochondrion, leaves the system: ATP; NADH; NADPH.